A KEGG organism pathway
Organism: Mycolicibacterium aurum (Prokaryotes > Bacteria > Actinomycetota > Mycolicibacterium)
The steps and any description are KEGG's general ones. This genome's genes are matched to them by orthology.

Reaction sequence 1:
1. Choline => Betaine aldehyde. Choline + Oxygen <=> Betaine aldehyde + Hydrogen peroxide (R01022, EC 1.1.3.17). Catalysed by choline oxidase: betA_3 (NCTC10437_03326).
2. Betaine aldehyde => Betaine. Betaine aldehyde + NAD+ + H2O <=> Betaine + NADH + 2 H+ (R02565, EC 1.2.1.8). Catalysed by betaine-aldehyde dehydrogenase: prr_2 (NCTC10437_01285), prr_4 (NCTC10437_02415), gbsA_3 (NCTC10437_03328). Alternatively: Betaine aldehyde + NADP+ + H2O <=> Betaine + NADPH + 2 H+ (R02566, EC 1.2.1.8). Catalysed by betaine-aldehyde dehydrogenase: prr_2, prr_4, gbsA_3. Alternatively: Betaine aldehyde + Oxygen + H2O <=> Betaine + Hydrogen peroxide (R08211, EC 1.1.3.17). Catalysed by choline oxidase: betA_3.

Reaction sequence 2:
1. L-Serine + L-Homocysteine => L-Cystathionine. L-Serine + L-Homocysteine <=> L-Cystathionine + H2O (R01290, EC 4.2.1.22). Catalysed by cystathionine beta-synthase: cbs (NCTC10437_04400).
2. L-Cystathionine => L-Cysteine. L-Cystathionine + H2O <=> L-Cysteine + Ammonia + 2-Oxobutanoate (R01001, EC 4.4.1.1). Catalysed by cystathionine gamma-lyase: metB_1 (NCTC10437_01995).

Reaction sequence 3 (genes listed for only part of it):
1. L-Methionine => S-Adenosyl-L-methionine. Orthophosphate + Diphosphate + S-Adenosyl-L-methionine <=> ATP + L-Methionine + H2O (R00177, EC 2.5.1.6). Catalysed by S-adenosylmethionine synthetase: metK (NCTC10437_02511).
2. S-Adenosyl-L-methionine => S-Adenosyl-L-homocysteine. Reaction R04858. No gene is listed for this step.
3. S-Adenosyl-L-homocysteine => L-Homocysteine. S-Adenosyl-L-homocysteine + H2O <=> Adenosine + L-Homocysteine (R00192, EC 3.13.2.1). Catalysed by adenosylhomocysteinase: ahcY (NCTC10437_01454).
4. L-Serine + L-Homocysteine => L-Cystathionine. Reaction R01290 (cbs), as in step 1 of reaction sequence 2.

Reaction sequence 4 (genes listed for only part of it):
1. Tetrahydrofolate <=> 5,10-Methylenetetrahydrofolate. 5,10-Methylenetetrahydrofolate + Glycine + H2O <=> Tetrahydrofolate + L-Serine (R00945, EC 2.1.2.1). Catalysed by glycine hydroxymethyltransferase: glyA (NCTC10437_04381).
2. 5,10-Methylenetetrahydrofolate <=> 5,10-Methenyltetrahydrofolate. 5,10-Methylenetetrahydrofolate + NADP+ <=> 5,10-Methenyltetrahydrofolate + NADPH (R01220, EC 1.5.1.5). Catalysed by methylenetetrahydrofolate dehydrogenase (NADP+) / methenyltetrahydrofolate cyclohydrolase: folD (NCTC10437_01263).
3. 5,10-Methenyltetrahydrofolate <=> 10-Formyltetrahydrofolate. 5,10-Methenyltetrahydrofolate + H2O <=> 10-Formyltetrahydrofolate + H+ (R01655, EC 3.5.4.9). Catalysed by methylenetetrahydrofolate dehydrogenase (NADP+) / methenyltetrahydrofolate cyclohydrolase: folD.
4. 10-Formyltetrahydrofolate <=> Tetrahydrofolate. Reaction R00943. No gene is listed for this step.

Further reactions:
Tetrahydrofolate + N,N-Dimethylglycine => 5,10-Methylenetetrahydrofolate + Sarcosine. N,N-Dimethylglycine + Tetrahydrofolate + Oxygen <=> Sarcosine + 5,10-Methylenetetrahydrofolate + Hydrogen peroxide (R01564, EC 1.5.3.10). Catalysed by dimethylglycine oxidase: gcvT_3 (NCTC10437_03331).
5-Methyltetrahydrofolate <=> Tetrahydrofolate. 5-Methyltetrahydrofolate + L-Homocysteine <=> Tetrahydrofolate + L-Methionine (R00946, EC 2.1.1.13). Catalysed by 5-methyltetrahydrofolate--homocysteine methyltransferase: metH (NCTC10437_03366).
Tetrahydrofolate <=> 5,10-Methylenetetrahydrofolate. [Protein]-S8-aminomethyldihydrolipoyllysine + Tetrahydrofolate <=> Dihydrolipoylprotein + 5,10-Methylenetetrahydrofolate + Ammonia (R04125, EC 2.1.2.10). Catalysed by glycine cleavage system T protein (aminomethyltransferase): gcvT_1 (NCTC10437_00994), gcvT_4 (NCTC10437_03460).
5,10-Methylenetetrahydrofolate <=> Dihydrofolate. dUMP + 5,10-Methylenetetrahydrofolate <=> Dihydrofolate + dTMP (R02101, EC 2.1.1.45). Catalysed by thymidylate synthase: thyA (NCTC10437_02220).
Dihydrofolate <=> Tetrahydrofolate. Tetrahydrofolate + NAD+ <=> Dihydrofolate + NADH + H+ (R00936, EC 1.5.1.3). Catalysed by dihydrofolate reductase: folA (NCTC10437_02221).
Dihydrofolate <=> Tetrahydrofolate. Tetrahydrofolate + NADP+ <=> Dihydrofolate + NADPH + H+ (R00939, EC 1.5.1.3). Catalysed by dihydrofolate reductase: folA.
5,10-Methylenetetrahydrofolate <=> Tetrahydrofolate. 5,10-Methylenetetrahydrofolate + dUMP + NADPH + H+ <=> Tetrahydrofolate + dTMP + NADP+ (R06613, EC 2.1.1.148). Catalysed by thymidylate synthase (FAD): thyX (NCTC10437_02225).
5,10-Methenyltetrahydrofolate => Folinic acid. Folinic acid <=> 5,10-Methenyltetrahydrofolate + H2O (R02300, EC 2.1.2.10). Catalysed by glycine cleavage system T protein (aminomethyltransferase): gcvT_1, gcvT_4.
Folinic acid => 5,10-Methenyltetrahydrofolate. ATP + Folinic acid + H+ <=> ADP + Orthophosphate + 5,10-Methenyltetrahydrofolate (R02301, EC 6.3.3.2). Catalysed by 5-formyltetrahydrofolate cyclo-ligase: NCTC10437_04551.
5,10-Methenyltetrahydrofolate => Tetrahydrofolate. 5'-Phosphoribosylglycinamide + 5,10-Methenyltetrahydrofolate + H2O <=> 5'-Phosphoribosyl-N-formylglycinamide + Tetrahydrofolate (R04326, EC 2.1.2.2). Catalysed by phosphoribosylglycinamide formyltransferase 1: purN (NCTC10437_04574).
10-Formyltetrahydrofolate => Tetrahydrofolate. 10-Formyltetrahydrofolate + H2O <=> Formate + Tetrahydrofolate (R00944, EC 3.5.1.10). Catalysed by formyltetrahydrofolate deformylase: purU (NCTC10437_01048).
10-Formyltetrahydrofolate <=> Tetrahydrofolate. 10-Formyltetrahydrofolate + 5'-Phosphoribosylglycinamide <=> Tetrahydrofolate + 5'-Phosphoribosyl-N-formylglycinamide (R04325, EC 2.1.2.2). Catalysed by phosphoribosylglycinamide formyltransferase 1: purN.
10-Formyltetrahydrofolate <=> Tetrahydrofolate. 10-Formyltetrahydrofolate + 1-(5'-Phosphoribosyl)-5-amino-4-imidazolecarboxamide <=> Tetrahydrofolate + 1-(5'-Phosphoribosyl)-5-formamido-4-imidazolecarboxamide (R04560, EC 2.1.2.3). Catalysed by phosphoribosylaminoimidazolecarboxamide formyltransferase / IMP cyclohydrolase: purH (NCTC10437_04573).
Folate => Tetrahydrofolate. Tetrahydrofolate + 2 NAD+ <=> Folate + 2 NADH + 2 H+ (R00937, EC 1.5.1.3). Catalysed by dihydrofolate reductase: folA.
Folate => Tetrahydrofolate. Tetrahydrofolate + 2 NADP+ <=> Folate + 2 NADPH + 2 H+ (R00940, EC 1.5.1.3). Catalysed by dihydrofolate reductase: folA.
Folate <=> Dihydrofolate. Dihydrofolate + NAD+ <=> Folate + NADH + H+ (R02235, EC 1.5.1.3). Catalysed by dihydrofolate reductase: folA.
Folate <=> Dihydrofolate. Dihydrofolate + NADP+ <=> Folate + NADPH + H+ (R02236, EC 1.5.1.3). Catalysed by dihydrofolate reductase: folA.

Other genes on the map:
gcvP (NCTC10437_03026): glycine dehydrogenase [K00281; EC 1.4.4.2]
lpd (NCTC10437_00653): dihydrolipoamide dehydrogenase [K00382; EC 1.8.1.4]
gcvH (NCTC10437_03031): glycine cleavage system protein H [K02437]

This pathway is One carbon pool by folate - Mycolicibacterium aurum.
KEGG pathway mauu00670
Class: Metabolism > Metabolism of cofactors and vitamins

Modules complete in this genome:
Tetrahydrofolate biosynthesis, GTP => THF (M00126)
Cysteine biosynthesis, homocysteine + serine => cysteine (M00338)
Betaine biosynthesis, choline => betaine (M00555)
Glycine cleavage system (M00621)
